A KEGG organism pathway
Organism: Phyllostomus hastatus (greater spear-nosed bat) (Eukaryotes > Animals > Mammals > Chiroptera)
Derived from the reference map by orthology, which does not show that the pathway is active here.

Interactions and regulation (reference wiring, genes placed by orthology):
Key: -> activation, -| inhibition, => induced expression, =| repressed expression, --- binding, -+- dissociation, ..> indirect effect, -/- lost interaction, ... state change.
TLR4/TLR2 -> MYD88
TLR4/TLR2 -> NOS2 (indirect effect)
MYD88 -> IRAK1/IRAK4
IRAK1/IRAK4 -> TRAF6
TRAF6 -> the complex of TAB1/TAB2 + MAP3K7
the complex of TAB1/TAB2 + MAP3K7 -> NFKBIB/NFKBIA (phosphorylation, indirect effect)
NFKBIB/NFKBIA -+- NFKB1/RELA
NFKB1/RELA => IL1A; IL1B; IL12A/IL12B; TNF
NOS2 -> Nitric oxide
IL4 -| NOS2 (indirect effect)
IL10 -| NOS2 (indirect effect)
C3 --- CR1
CR1 -> PTGS2 (indirect effect)
PTGS2 -> Prostaglandin E2
C3 --- ITGAM/ITGB2
ITGAM/ITGB2 -> PTGS2 (indirect effect)
TGFB1/TGFB2/TGFB3 -| NOS2 (indirect effect)
FCGR1A/FCGR3A -> MAPK12 group (MAPK12, MAPK11, MAPK13, MAPK14); PTGS2 (indirect effect)
MAPK12 group => NOS2; IL12A/IL12B
EEF1A2 group (EEF1A2, 123807869 [EEF1A], 123810619 [EEF1A], 123811715 [EEF1A], 123812591 [EEF1A], 123821612 [EEF1A], 123821643 [EEF1A], 123824040 [EEF1A], 123824058 [EEF1A]) -> PTPN6
PTPN6 -| MAPK1/MAPK3; JAK1/JAK2 (dephosphorylation)
MAPK1/MAPK3 -> ELK1; JUN (phosphorylation)
ELK1 => FOS
JAK1/JAK2 -> STAT1 (phosphorylation)
STAT1 => NOS2; IL12A/IL12B; 123810280 [MHC2] group (123810280 [MHC2], 123810358 [MHC2], 123815923 [MHC2], 123816020 [MHC2], 123816129 [MHC2], 123816250 [MHC2], 123816448 [MHC2])
N-Acylsphingosine -| PRKCB
N-Acylsphingosine -| MAPK1/MAPK3 (indirect effect)
PRKCB -> the complex of NCF2 + NCF4 + NCF1
PRKCB -> MAPK1/MAPK3 (phosphorylation)
the complex of NCF2 + NCF4 + NCF1 -+- the complex of CYBB + 123806190 [CYBA]
IFNG --- the complex of IFNGR1 + IFNGR2
the complex of IFNGR1 + IFNGR2 --- JAK1/JAK2
the complex of IFNGR1 + IFNGR2 => MARCKSL1 (indirect effect)

Genes:
NFKB1 (123806785): nuclear factor NF-kappa-B p105 subunit isoform X1 [K02580]
NFKBIB (123823806): NF-kappa-B inhibitor beta [K02581]
TNF (123810433): tumor necrosis factor isoform X1 [K03156]
TRAF6 (123809979): TNF receptor-associated factor 6 [K03175; EC 2.3.2.27]
123807869: LOW QUALITY PROTEIN: elongation factor 1-alpha 1-like [K03231]
123810619: LOW QUALITY PROTEIN: elongation factor 1-alpha 1-like [K03231]
123811715: LOW QUALITY PROTEIN: elongation factor 1-alpha 1-like [K03231]
123812591: LOW QUALITY PROTEIN: elongation factor 1-alpha 1-like [K03231]
EEF1A2 (123815221): elongation factor 1-alpha 2 [K03231]
123821612: elongation factor 1-alpha 1 [K03231]
123821643: LOW QUALITY PROTEIN: elongation factor 1-alpha 1-like [K03231]
123824040: LOW QUALITY PROTEIN: elongation factor 1-alpha 1-like [K03231]
123824058: LOW QUALITY PROTEIN: elongation factor 1-alpha 1-like [K03231]
C3 (123813746): complement C3 [K03990]
CR1 (123826717): LOW QUALITY PROTEIN: complement receptor type 1 [K04011]
MAPK1 (123806569): mitogen-activated protein kinase 1 [K04371; EC 2.7.11.24]
MAPK3 (123825523): mitogen-activated protein kinase 3 [K04371; EC 2.7.11.24]
ELK1 (123832645): ETS domain-containing protein Elk-1 [K04375]
FOS (123808226): proto-oncogene c-Fos [K04379]
IL1A (123811865): interleukin-1 alpha [K04383]
TAB1 (123816012): TGF-beta-activated kinase 1 and MAP3K7-binding protein 1 [K04403]
TAB2 (123821688): TGF-beta-activated kinase 1 and MAP3K7-binding protein 2 isoform X1 [K04404]
MAP3K7 (123821751): mitogen-activated protein kinase kinase kinase 7 isoform X1 [K04427; EC 2.7.11.25]
MAPK12 (123816206): mitogen-activated protein kinase 12 [K04441; EC 2.7.11.24]
MAPK11 (123816247): mitogen-activated protein kinase 11 isoform X1 [K04441; EC 2.7.11.24]
MAPK13 (123822258): mitogen-activated protein kinase 13 [K04441; EC 2.7.11.24]
MAPK14 (123822259): mitogen-activated protein kinase 14 isoform X1 [K04441; EC 2.7.11.24]
JAK2 (123819931): tyrosine-protein kinase JAK2 isoform X1 [K04447; EC 2.7.10.2]
JUN (123831409): transcription factor AP-1 [K04448]
IL1B (123811854): interleukin-1 beta [K04519]
IFNG (123812973): interferon gamma [K04687]
MYD88 (123830839): myeloid differentiation primary response protein MyD88 isoform X1 [K04729]
IRAK1 (123823090): interleukin-1 receptor-associated kinase 1 isoform X1 [K04730; EC 2.7.11.1]
IRAK4 (123812800): interleukin-1 receptor-associated kinase 4 isoform X1 [K04733; EC 2.7.11.1]
NFKBIA (123825207): NF-kappa-B inhibitor alpha [K04734]
RELA (123829518): transcription factor p65 [K04735]
IFNGR1 (123821790): interferon gamma receptor 1 [K05132]
IFNGR2 (123828042): interferon gamma receptor 2 [K05133]
IL12A (123827188): interleukin-12 subunit alpha [K05406]
IL12B (123811597): interleukin-12 subunit beta [K05425]
IL4 (123812938): interleukin-4 [K05430]
IL10 (123820638): interleukin-10 [K05443]
PTPN6 (123810706): tyrosine-protein phosphatase non-receptor type 6 isoform X1 [K05697; EC 3.1.3.48]
ITGB1 (123806803): integrin beta-1 isoform X1 [K05719]
ITGAM (123825513): integrin alpha-M isoform X1 [K06461]
FCGR3A (123818273): low affinity immunoglobulin gamma Fc region receptor III-A [K06463]
ITGB2 (123828067): integrin beta-2 [K06464]
ITGA4 (123820586): integrin alpha-4 [K06483]
FCGR1A (123804515): high affinity immunoglobulin gamma Fc receptor I isoform X1 [K06498]
123810280: LOW QUALITY PROTEIN: DLA class II histocompatibility antigen, DR-1 beta chain [K06752]
123810358: HLA class II histocompatibility antigen, DR alpha chain [K06752]
123815923: LOW QUALITY PROTEIN: HLA class II histocompatibility antigen, DQ beta 1 chain-like [K06752]
123816020: HLA class II histocompatibility antigen, DM alpha chain isoform X1 [K06752]
123816129: LOW QUALITY PROTEIN: HLA class II histocompatibility antigen, DP beta 1 chain-like [K06752]
123816250: HLA class II histocompatibility antigen, DM beta chain [K06752]
123816448: LOW QUALITY PROTEIN: HLA class II histocompatibility antigen, DQ alpha 2 chain-like [K06752]
123806190: cytochrome b-245 light chain [K08009]
NCF2 (123818495): neutrophil cytosol factor 2 isoform X1 [K08010]
NCF1 (123806369): neutrophil cytosol factor 1 [K08011]
NCF4 (123816131): neutrophil cytosol factor 4 [K08012]
TLR2 (123813727): toll-like receptor 2 [K10159]
TLR4 (123820226): toll-like receptor 4 [K10160]
JAK1 (123816436): tyrosine-protein kinase JAK1 [K11217; EC 2.7.10.2]
STAT1 (123816523): signal transducer and activator of transcription 1-alpha/beta isoform X1 [K11220]
PTGS2 (123818377): prostaglandin G/H synthase 2 [K11987; EC 1.14.99.1]
NOS2 (123817124): nitric oxide synthase, inducible [K13241; EC 1.14.13.39]
TGFB1 (123823713): transforming growth factor beta-1 proprotein [K13375]
TGFB2 (123804941): transforming growth factor beta-2 proprotein isoform X1 [K13376]
TGFB3 (123808879): transforming growth factor beta-3 proprotein [K13377]
MARCKSL1 (123831783): MARCKS-related protein [K13536]
PRKCB (123825494): protein kinase C beta type isoform X1 [K19662; EC 2.7.11.13]
CYBB (123832753): cytochrome b-245 heavy chain [K21421; EC 1.-.-.-]

This pathway is Leishmaniasis - Phyllostomus hastatus (greater spear-nosed bat).
KEGG pathway phas05140
Class: Human Diseases > Infectious disease: parasitic
